Glyoxylate and dicarboxylate metabolism - Rathayibacter sp. VKM Ac-2759
KEGG pathway rath00630
Organism: Rathayibacter sp. VKM Ac-2759 (Prokaryotes > Bacteria > Actinomycetota > Rathayibacter)
Derived from the reference map by orthology, which does not show that the pathway is active here.
Only part of this genome's gene assignments is listed here.
Class: Metabolism > Carbohydrate metabolism

Reactions
Glycine => Ammonia. Glycine + Tetrahydrofolate + NAD+ <=> 5,10-Methylenetetrahydrofolate + Ammonia + CO2 + NADH + H+ (R01221, EC 1.4.1.27). Catalysed by glycine cleavage system P protein (glycine dehydrogenase): gcvP (GSU68_11575); dihydrolipoyl dehydrogenase: lpdA (GSU68_00660), lpdA (GSU68_09235); glycine cleavage system T protein (aminomethyltransferase): gcvT (GSU68_11585); glycine cleavage system H protein: gcvH (GSU68_11580).
Citrate <=> cis-Aconitate. Citrate <=> cis-Aconitate + H2O (R01325, EC 4.2.1.3). Catalysed by aconitate hydratase A / 2-methylisocitrate dehydratase: acnA (GSU68_09150).
cis-Aconitate <=> Isocitrate. Isocitrate <=> cis-Aconitate + H2O (R01900, EC 4.2.1.3). Catalysed by aconitate hydratase A / 2-methylisocitrate dehydratase: acnA.
2-Oxoglutarate + Glyoxylate => 2-Hydroxy-3-oxoadipate. 2-Hydroxy-3-oxoadipate + CO2 <=> 2-Oxoglutarate + Glyoxylate (R00474, EC 2.2.1.5). Catalysed by multifunctional 2-oxoglutarate metabolism enzyme: GSU68_11955.
D-Glycerate => 2-Phospho-D-glycerate. D-Glycerate + ATP <=> 2-Phospho-D-glycerate + ADP (R08572, EC 2.7.1.165). Catalysed by glycerate 2-kinase: GSU68_04675.
4-Hydroxy-2-oxoglutarate <=> Pyruvate + Glyoxylate (R00470, EC 4.1.3.42). Catalysed by 2-dehydro-3-deoxyphosphogluconate aldolase / (4S)-4-hydroxy-2-oxoglutarate aldolase: eda (GSU68_15650).
N-Formylderivatives => Formate. 10-Formyltetrahydrofolate + H2O <=> Formate + Tetrahydrofolate (R00944, EC 3.5.1.10). Catalysed by formyltetrahydrofolate deformylase: purU (GSU68_13230), purU (GSU68_16755).

Modules complete in this genome
Glycine cleavage system (M00621)
